PlantCoreMetabolism v2.0.0 (sshameer/Vallarino_et_al_2021): glycolysisI
Organism: Solanum lycopersicum
20 reactions and 76 genes.

reaction | equation | compartment | EC | gene rule | PMID
3PGAREARR-RXN:Phosphoglycerate mutase | 3-Phosphoglycerate ⇌ 2-PG | plastid | 5.4.2.1 | LOC101248497 [Solyc07g044840_._3] or LOC101251587 [Solyc06g005370_._3] | -
2PGADEHYDRAT-RXN:Phosphopyruvate hydratase | 2-PG ⇌ PHOSPHO-ENOL-PYRUVATE + H2O | plastid | 4.2.1.11 | Solyc02g063255_._1 or PGH1 [Solyc09g009020_._3] or LOC101267392 [Solyc03g114500_._3] or Solyc06g076655_._1 or LOC101262427 [Solyc06g076650_._3] or Solyc06g076665_._1 or Solyc10g085555_._1 or LOC101247482 [Solyc10g085550_._2] | -
PEPDEPHOS-RXN:Pyruvate kinase | 0.2 aADP + PHOSPHO-ENOL-PYRUVATE + 0.8 ADP + 0.9 H+ → Pyruvate + 0.9 ATP + 0.1 aATP | plastid | 2.7.1.40 | Solyc10g083720_._2 or LOC101256147 [Solyc11g007690_._2] or LOC101257775 [Solyc06g051930_._3] or LOC101263236 [Solyc08g077180_._3] or LOC101250010 [Solyc04g008740_._3] or LOC101262183 [Solyc03g007810_._3] or LOC101265671 [Solyc01g049650_._3] or LOC101261160 [Solyc09g082970_._3] or LOC101259587 [Solyc01g106780_._3] or Solyc09g008840_._3 | -
PHOSGLYPHOS-RXN:Phosphoglycerate kinase | 0.1 H+ + 0.9 ATP + 0.1 aATP + 3-Phosphoglycerate ⇌ 0.2 aADP + 1,3-Bisphospho-D-glycerate + 0.8 ADP | plastid | 2.7.2.3 | LOC101253805 [Solyc07g066610_._3] or LOC101254111 [Solyc07g066600_._3] or LOC101264854 [Solyc09g008130_._3] | -
GAPOXNPHOSPHN-RXN:Glyceraldehyde 3-phosphate dehydrogenase (phosphorylating) | NAD + Glyceraldehyde3-phosphate + Pi ⇌ 1,3-Bisphospho-D-glycerate + H+ + NADH | plastid | 1.2.1.12 | GAPC2 [Solyc05g014470_._3] or Solyc05g014480_._3 or LOC101264615 [Solyc03g111000_._3] or Solyc01g098950_._2 or LOC101253541 [Solyc02g020940_._3] or Solyc03g111010_._3 or Solyc12g094640_._2 or LOC101255800 [Solyc06g071920_._3] or LOC101266713 [Solyc04g009030_._3] or Solyc05g014485_._1 or Solyc05g005820_._3 or LOC101256813 [Solyc10g005510_._3] or LOC101264004 [Solyc04g082630_._3] | -
6PFRUCTPHOS-RXN:NIL | FRUCTOSE-6P + 0.9 ATP + 0.1 aATP → 0.2 aADP + 0.8 ADP + 0.9 H+ + FRUCTOSE-16-DIPHOSPHATE | plastid | 2.7.1.11 | LOC101253771 [Solyc04g015200_._3] or LOC101262108 [Solyc04g080580_._3] or Solyc05g024230_._2 or LOC101245480 [Solyc08g066100_._3] or LOC101268121 [Solyc07g045160_._3] or Solyc04g072605_._1 or LOC101245938 [Solyc04g014270_._3] or LOC101266704 [Solyc03g093520_._3] or LOC101257345 [Solyc03g097210_._3] or LOC101268752 [Solyc12g095880_._2] or LOC101268243 [Solyc11g010450_._2] | -
F16ALDOLASE-RXN:Fructose-bisphosphate aldolase | FRUCTOSE-16-DIPHOSPHATE ⇌ Glyceraldehyde3-phosphate + DIHYDROXY-ACETONE-PHOSPHATE | plastid | 4.1.2.13 | FBA2 [Solyc02g062340_._3] or Solyc10g054380_._2 or FBA3 [Solyc02g084440_._3] or FBA1 [Solyc01g110360_._3] or Solyc10g054390_._2 or LOC138338920 [Solyc10g054340_._1] or FBA7 [Solyc09g009260_._3] or FBA8 [Solyc10g083570_._2] or Solyc00g017920_._1 or LOC101264821 [Solyc05g008600_._3] or FBA6 [Solyc07g065900_._3] | -
TRIOSEPISOMERIZATION-RXN:Triosephosphate isomerase | Glyceraldehyde3-phosphate ⇌ DIHYDROXY-ACETONE-PHOSPHATE | plastid | 5.3.1.1 | LOC101246286 [Solyc01g111120_._3] or LOC101253902 [Solyc06g005490_._3] or Solyc10g054870_._2 or LOC112942228 [Solyc09g064340_._1] or Solyc04g011510_._3 or LOC101250673 [Solyc03g098110_._3] | -
F16BDEPHOS-RXN:Fructose-bisphosphatase | FRUCTOSE-16-DIPHOSPHATE + H2O → FRUCTOSE-6P + Pi | plastid | 3.1.3.11 | LOC101260852 [Solyc09g011810_._3] or Solyc10g086720_._2 or LOC101262700 [Solyc12g056530_._2] or LOC101264273 [Solyc10g086730_._2] or LOC101253137 [Solyc01g106010_._3] or LOC101252443 [Solyc10g045430_._2] or LOC101256534 [Solyc10g078940_._2] or LOC101266629 [Solyc04g071340_._4] | -
PGLUCISOM-RXN:Glucose-6-phosphate isomerase | GLC-6-P ⇌ FRUCTOSE-6P | plastid | 5.3.1.9 | GPI1 [Solyc04g076090_._3] or GPI [Solyc12g014380_._2] | -
3PGAREARR-RXN:Phosphoglycerate mutase | 3-Phosphoglycerate ⇌ 2-PG | cytoplasm | 5.4.2.1 | LOC101248497 [Solyc07g044840_._3] or LOC101251587 [Solyc06g005370_._3] | -
2PGADEHYDRAT-RXN:Phosphopyruvate hydratase | 2-PG ⇌ H2O + PHOSPHO-ENOL-PYRUVATE | cytoplasm | 4.2.1.11 | Solyc02g063255_._1 or PGH1 [Solyc09g009020_._3] or LOC101267392 [Solyc03g114500_._3] or Solyc10g045050_._1 or Solyc06g076655_._1 or LOC101262427 [Solyc06g076650_._3] or Solyc06g076665_._1 or Solyc10g085555_._1 or LOC101247482 [Solyc10g085550_._2] | -
PEPDEPHOS-RXN:Pyruvate kinase | 0.85 H+ + PHOSPHO-ENOL-PYRUVATE + 0.5 aADP + 0.5 ADP → Pyruvate + 0.35 aATP + 0.65 ATP | cytoplasm | 2.7.1.40 | Solyc10g083720_._2 or LOC101256147 [Solyc11g007690_._2] or LOC101257775 [Solyc06g051930_._3] or LOC101263236 [Solyc08g077180_._3] or LOC101250010 [Solyc04g008740_._3] or LOC101262183 [Solyc03g007810_._3] or LOC101265671 [Solyc01g049650_._3] or LOC101261160 [Solyc09g082970_._3] or LOC101259587 [Solyc01g106780_._3] or Solyc09g008840_._3 | -
6PFRUCTPHOS-RXN:NIL | 0.35 aATP + FRUCTOSE-6P + 0.65 ATP → 0.85 H+ + FRUCTOSE-16-DIPHOSPHATE + 0.5 aADP + 0.5 ADP | cytoplasm | 2.7.1.11 | LOC101253771 [Solyc04g015200_._3] or LOC101262108 [Solyc04g080580_._3] or Solyc05g024230_._2 or LOC101245480 [Solyc08g066100_._3] or LOC101268121 [Solyc07g045160_._3] or Solyc04g072605_._1 or LOC101245938 [Solyc04g014270_._3] or LOC101266704 [Solyc03g093520_._3] or LOC101257345 [Solyc03g097210_._3] or LOC101268752 [Solyc12g095880_._2] or LOC101259840 [Solyc04g072580_._1] or LOC101268243 [Solyc11g010450_._2] | -
F16ALDOLASE-RXN:Fructose-bisphosphate aldolase | FRUCTOSE-16-DIPHOSPHATE ⇌ Glyceraldehyde3-phosphate + DIHYDROXY-ACETONE-PHOSPHATE | cytoplasm | 4.1.2.13 | FBA2 [Solyc02g062340_._3] or Solyc10g054380_._2 or FBA3 [Solyc02g084440_._3] or FBA1 [Solyc01g110360_._3] or Solyc10g054390_._2 or FBA7 [Solyc09g009260_._3] or FBA8 [Solyc10g083570_._2] or Solyc00g017920_._1 or LOC101264821 [Solyc05g008600_._3] or FBA6 [Solyc07g065900_._3] | -
TRIOSEPISOMERIZATION-RXN:Triosephosphate isomerase | Glyceraldehyde3-phosphate ⇌ DIHYDROXY-ACETONE-PHOSPHATE | cytoplasm | 5.3.1.1 | LOC101246286 [Solyc01g111120_._3] or LOC101253902 [Solyc06g005490_._3] or Solyc10g054870_._2 or LOC112942228 [Solyc09g064340_._1] or Solyc04g011510_._3 or LOC101250673 [Solyc03g098110_._3] | -
GAPOXNPHOSPHN-RXN:Glyceraldehyde 3-phosphate dehydrogenase (phosphorylating) | NAD + 0.3 aPi + Glyceraldehyde3-phosphate + 0.7 Pi ⇌ NADH + 1.3 H+ + 1,3-Bisphospho-D-glycerate | cytoplasm | 1.2.1.12 | GAPC2 [Solyc05g014470_._3] or Solyc05g014480_._3 or LOC101264615 [Solyc03g111000_._3] or Solyc01g098950_._2 or LOC101253541 [Solyc02g020940_._3] or Solyc03g111010_._3 or Solyc12g094640_._2 or LOC101255800 [Solyc06g071920_._3] or LOC101266713 [Solyc04g009030_._3] or Solyc05g014485_._1 or Solyc05g005820_._3 or LOC101256813 [Solyc10g005510_._3] or LOC101264004 [Solyc04g082630_._3] | -
PHOSGLYPHOS-RXN:Phosphoglycerate kinase | 0.15 H+ + 3-Phosphoglycerate + 0.35 aATP + 0.65 ATP ⇌ 0.5 aADP + 0.5 ADP + 1,3-Bisphospho-D-glycerate | cytoplasm | 2.7.2.3 | LOC101253805 [Solyc07g066610_._3] or LOC101254111 [Solyc07g066600_._3] or LOC101264854 [Solyc09g008130_._3] | -
F16BDEPHOS-RXN:Fructose-bisphosphatase | 0.3 H+ + FRUCTOSE-16-DIPHOSPHATE + H2O → 0.3 aPi + FRUCTOSE-6P + 0.7 Pi | cytoplasm | 3.1.3.11 | LOC101260852 [Solyc09g011810_._3] or Solyc10g086720_._2 or LOC101262700 [Solyc12g056530_._2] or LOC101264273 [Solyc10g086730_._2] or LOC101253137 [Solyc01g106010_._3] or LOC101252443 [Solyc10g045430_._2] or LOC101256534 [Solyc10g078940_._2] or LOC101266629 [Solyc04g071340_._4] | -
PGLUCISOM-RXN:Glucose-6-phosphate isomerase | GLC-6-P ⇌ FRUCTOSE-6P | cytoplasm | 5.3.1.9 | GPI1 [Solyc04g076090_._3] or GPI [Solyc12g014380_._2] | -